Target: Paxx
Organism: Mus musculus (translated from human by orthology)
Evidence: text mining, prediction, high-throughput screens or automatic expansion of pathway diagrams; not curated as such by hand
Identifier: Q8K0Y7
Protein name: Protein PAXX

Text-mined or predicted regulation:
- Transcription factors without a cited paper, each regulates transcription of Paxx: E2f4 [ARACNe-GTEx, HOCOMOCO, PAZAR, DoRothEA confidence B]; Esr1, Mitf [PAZAR, DoRothEA confidence D]; Fos [HOCOMOCO, PAZAR, DoRothEA confidence C]; Znf263 [ENCODE-proximal]